Organism: Solanum tuberosum
Source: PotatoCyc_SGN Gramene table (computationally predicted pathway/genome database)

Steps:
1. fumarate + H2O <=> (S)-malate (EC 4.2.1.2)
   enzyme: FUMARASE, encoded by SGNU273248
   follows step 10
2. (S)-malate + NAD+ <=> oxaloacetate + NADH + H+ (EC 1.1.1.37)
   enzyme: MALATE OXIDOREDUCTASE, encoded by SGNU288158, SGNU271407
3. an electron-transfer quinone + (S)-malate [in] <=> an electron-transfer quinol + oxaloacetate [in] (EC 1.1.5.4; location: inner membrane (sensu Gram-negative Bacteria))
   no enzyme is linked to this step in the database
   follows step 1
4. acetyl-CoA + H2O + oxaloacetate => citrate + coenzyme A + H+ (EC 2.3.3.3, 2.3.3.16, 2.3.3.1)
   enzyme: CITRATE SYNTHASE, encoded by SGNU269381, SGNU282975, SGNU269380, SGNU270016
   follows step 2
5. citrate <=> cis-aconitate + H2O (EC 4.2.1.3)
   enzyme: ACONITASE, encoded by SGNU297246
6. cis-aconitate + H2O <=> D-threo-isocitrate (EC 4.2.1.3)
   enzyme: ACONITASE, encoded by SGNU297246
7. D-threo-isocitrate + NADP+ <=> 2-oxoglutarate + CO2 + NADPH (EC 1.1.1.42)
   enzyme: ISOCITRATE DEHYDROGENASE, encoded by SGNU270951, SGNU291812
8. 2-oxoglutarate + coenzyme A + NAD+ => succinyl-CoA + CO2 + NADH (EC 1.2.1.105)
   enzyme: 2-oxoglutarate dehydrogenase complex, encoded by SGNU269739, SGNU288868, SGNU269738, SGNU273808, SGNU287537
9. succinyl-CoA + ADP + phosphate <=> succinate + coenzyme A + ATP (EC 6.2.1.5)
   enzyme: Succinyl CoA Synthetase, encoded by SGNU270065, SGNU287678, SGNU268134, SGNU270066, SGNU287677
10. an electron-transfer quinone + succinate [in] <=> an electron-transfer quinol + fumarate [in] (EC 1.3.5.1; location: inner membrane (sensu Gram-negative Bacteria))
   no enzyme is linked to this step in the database

Genes (20): SGNU273248, SGNU288158, SGNU271407, SGNU269381, SGNU282975, SGNU269380, SGNU270016, SGNU297246, SGNU270951, SGNU291812, SGNU269739, SGNU288868, SGNU269738, SGNU273808, SGNU287537, SGNU270065, SGNU287678, SGNU268134, SGNU270066, SGNU287677

The pathway described above is: TCA cycle

Identifier: TCA
Synonyms: tricarboxylic acid cycle; citric acid cycle; Krebs cycle; Szent-Gyorgyi-Krebs cycle
Pathway class: TCA cycle
Linked pathways: acetyl-CoA -> Fatty Acid Degradation -> pyruvate dehydrogenase complex
Evidence in the reference record: experimental

Summary (from the reference record of this pathway):
General Background

The TCA pathway is a catabolic pathway of aerobic respiration that generates both energy and reducing power. In addition, it is also the first step in generating precursors for biosynthesis. The pathway is very common, and a variation of it exists in practically all aerobic living organisms [PMID 16746397, 16746585, 16747930].

The input to the cycle is acetyl-CoA, an activated form of acetate that is generated by the degradation of carbohydrates, fats and proteins. A common source of acetyl-coA is pyruvate, which is generated by glycolysis and converted to acetyl-CoA by the pyruvate dehydrogenase complex.

In every turn the TCA cycle converts one molecule of acetyl-CoA into two CO2 molecules, reduces a total of four molecules of either NAD+, NADP+, or quinone to NADH, NADPH and quinol, respectively, and phosphorylates one molecule of GDP to GTP.

The reduced molecules of NADH/NADPH/quinol that are formed by the TCA cycle serve as electron donors for oxidative phosphorylation (see for example aerobic respiration I (cytochrome c)). In that process the electrons flow to a terminal acceptor, powering on their way proton pumps that trasport protons across the cytoplasmic or mitochondrial membranes, generating a proton motive force (PMF). As the protons return to their original location, they power ATPase enzymes that phosphorylate ADP molecules to ATP. The total energy gained from the complete breakdown of one molecule of glucose by glycolysis, the TCA cycle, and oxidative phosphorylation equals about 30 ATP molecules in eukaryotes.

The name of the TCA (short for tricarboxylic acid) cycle is derived from the fact that the first step in the pathway is attachment of acetyl-coA to citrate, an acid with three carboxylate groups. The pathway is also known as the citric acid cycle, and as the Szent-Gyorgyi-Krebs cycle (or just the Krebs cycle), named after the scientists who described it.

Some organisms possess a truncated version of the TCA cycle, known as the glyoxylate cycle, that converts acetyl-CoA to biosynthetic intermediates without the loss of CO2 [PMID 6378912, 3333001, 3332993].

About This Pathway

This is a common variation of the pathway that occurs in many bacteria and archaea. There are a few small differences between this prokaryotic version of the cycle and the version found in most eukaryotes (see TCA cycle II (plants and fungi)). In this pathway, an NADP-dependent enzyme ( EC 1.1.1.42) catalyzes the dehydrogenation of D-threo-isocitrate to 2-oxoglutarate, while eukaryotes employ an NAD+-dependent enzyme ( EC 1.1.1.41). Another difference is that while in most eukaryotes the conversion of (S)-malate to oxaloacetate is catalyzed only by an NAD-dependent enzyme ( EC 1.1.1.37), prokaryotes that employ this variation of the TCA cycle possess an alternative quinone-dependent enzyme ( EC 1.1.5.4).

While the pathway is most common in heterotrophic bacteria and arachaea, there is evidence for its presence in some facultatively autotrophic archaea when growing under heterotrophic conditions.

In Escherichia coli, when acetate is the carbon source, citrate synthase is rate-limiting for the TCA cycle [PMID 3889909, 3332995].
